Glutathione biosynthesis in Ralstonia insidiosa

Class: Sulfur metabolism. Proteins placed by automatic annotation (unreviewed entries).

Sub-pathway: glutathione from L-cysteine and L-glutamate
Step 2 of 2: glutathione synthase (EC 6.3.2.3). Genes: gshB (A9Y76_01365, A0A191ZSY3)
  gamma-L-glutamyl-L-cysteine + glycine + ATP = glutathione + ADP + phosphate + H(+) [RHEA:13557]
